Organism: Equus caballus

Ligands in cell-cell communication lists:
- ADM: listed by ConnectomeDB2025; inferred from the human pair; PMID 15823563, 16111673
- PENK: listed by ConnectomeDB2025; inferred from the human pair; PMID 11850634, 15163697

Receptor: MRGPRX2